Pathway: Bacterial chemotaxis - Myxococcus xanthus
KEGG pathway mxa02030
Organism: Myxococcus xanthus (Prokaryotes > Bacteria > Myxococcota > Myxococcus)
The steps and any description are KEGG's general ones. This genome's genes are matched to them by orthology.
Class: Cellular Processes > Cell motility

Chemotaxis is the process by which cells sense chemical gradients in their environment and then move towards more favorable conditions. In chemotaxis, events at the receptors control autophosphorylation of the CheA histidine kinase, and the phosphohistidine is the substrate for the response regulator CheY, which catalyzes the transfer of the phosphoryl group to a conserved aspartate. The resulting CheY-P can interact with the switch mechanism in the motor. This interaction causes a change in behavior, such as in direction or speed of rotation of flagella.

Interactions and regulation (reference wiring, genes placed by orthology)
  Key: -> activation, -| inhibition, => induced expression, =| repressed expression, --- binding, -+- dissociation, ..> indirect effect, -/- lost interaction, ... state change.
  cheA group (cheA, cheA4, difE, frzE, cheA3, MXAN_6964 [cheA], MXAN_6951 [cheA], MXAN_6029 [cheA]) -> difD group (difD, cheY, MXAN_6033 [cheY], MXAN_6012 [cheY], MXAN_6965 [cheY], MXAN_0259 [cheY], MXAN_6968 [cheY], MXAN_6046 [cheY]); cheB3 group (cheB3, cheB, frzG, MXAN_6028 [cheB], MXAN_0714 [cheB]) (phosphorylation)
  cheB3 group -> difA group (difA, MXAN_2735 [mcp], MXAN_3754 [mcp], MXAN_6962 [mcp], MXAN_0227 [mcp], MXAN_0878 [mcp], MXAN_6950 [mcp]) (demethylation, inhibition)
  difA group -> the complex of cheW group (cheW, frzA, difC, MXAN_6947 [cheW], MXAN_6949 [cheW], MXAN_6963 [cheW], MXAN_5151 [cheW], MXAN_4757 [cheW]) + cheA group
  difD group -+- difG
  cheR group (cheR, frzF, MXAN_0713 [cheR], MXAN_6948 [cheR], MXAN_6031 [cheR]) -> difA group (methylation, inhibition)

Genes
  MXAN_2735: methyl-accepting chemotaxis protein [K03406]
  MXAN_3754: putative methyl-accepting chemotaxis protein [K03406]
  difA (MXAN_6696): methyl-accepting chemotaxis protein DifA [K03406]
  MXAN_6962: methyl-accepting chemotaxis protein [K03406]
  MXAN_0227: methyl-accepting chemotaxis protein [K03406]
  MXAN_0878: methyl-accepting chemotaxis protein [K03406]
  MXAN_6950: methyl-accepting chemotaxis protein [K03406]
  cheA (MXAN_4758): chemotaxis protein CheA [K03407; EC 2.7.13.3]
  cheA4 (MXAN_2686): sensor histidine kinase/response regulator CheA4 [K03407; EC 2.7.13.3]
  difE (MXAN_6692): histidine kinase DifE [K03407; EC 2.7.13.3]
  MXAN_6964: putative chemotaxis protein CheA [K03407; EC 2.7.13.3]
  MXAN_6951: sensor histidine kinase/response regulator [K03407; EC 2.7.13.3]
  MXAN_6029: chemotaxis sensor histidine kinase/response regulator [K03407; EC 2.7.13.3]
  frzE (MXAN_4140): gliding motility regulatory protein [K03407; EC 2.7.13.3]
  cheA3 (MXAN_5147): sensor histidine kinase/response regulator CheA3 [K03407; EC 2.7.13.3]
  cheW (MXAN_2681): chemotaxis coupling protein CheW [K03408]
  cheW (MXAN_2685): chemotaxis protein CheW [K03408]
  cheW (MXAN_4756): chemotaxis protein CheW [K03408]
  MXAN_6947: putative chemotaxis protein, CheW [K03408]
  MXAN_6949: putative chemotaxis protein CheW [K03408]
  MXAN_6963: putative chemotaxis protein CheW [K03408]
  frzA (MXAN_4143): frizzy aggregation protein A [K03408]
  difC (MXAN_6694): fibril biogenesis regulator DifC [K03408]
  MXAN_5151: chemotaxis coupling protein CheW [K03408]
  MXAN_4757: putative chemotaxis protein CheW [K03408]
  difD (MXAN_6693): fibril biogenesis regulator DifD [K03413]
  MXAN_6033: putative chemotaxis protein CheY [K03413]
  cheY (MXAN_4751): chemotaxis protein CheY [K03413]
  cheY (MXAN_4759): chemotaxis protein CheY [K03413]
  MXAN_6012: response regulator [K03413]
  MXAN_6965: putative chemotaxis protein CheY [K03413]
  MXAN_0259: response regulator [K03413]
  MXAN_6968: response regulator [K03413]
  MXAN_6046: response regulator [K03413]
  difG (MXAN_6691): fibril biogenesis regulator DifG [K03410]
  MXAN_6028: putative protein-glutamate methylesterase CheB [K03412; EC 3.1.1.61, 3.5.1.44]
  MXAN_0714: protein-glutamate methylesterase domain protein [K03412; EC 3.1.1.61, 3.5.1.44]
  cheB3 (MXAN_5145): protein-glutamate methylesterase CheB3 [K03412; EC 3.1.1.61, 3.5.1.44]
  cheB (MXAN_4752): protein-glutamate methylesterase [K03412; EC 3.1.1.61, 3.5.1.44]
  cheB (MXAN_6952): protein-glutamate methylesterase [K03412; EC 3.1.1.61, 3.5.1.44]
  cheB (MXAN_6959): protein-glutamate methylesterase [K03412; EC 3.1.1.61, 3.5.1.44]
  frzG (MXAN_4139): protein-glutatmate methylesterase FrzG [K03412; EC 3.1.1.61, 3.5.1.44]
  MXAN_0713: methyltransferase, CheR family [K00575; EC 2.1.1.80]
  cheR (MXAN_5144): chemotaxis protein methyltransferase CheR [K00575; EC 2.1.1.80]
  frzF (MXAN_4138): protein methyltransferase FrzF [K00575; EC 2.1.1.80]
  cheR (MXAN_2682): chemotaxis protein methyltransferase CheR [K00575; EC 2.1.1.80]
  cheR (MXAN_4753): chemotaxis protein methyltransferase CheR [K00575; EC 2.1.1.80]
  MXAN_6948: putative chemotaxis protein methyltransferase CheR [K00575; EC 2.1.1.80]
  cheR (MXAN_6960): chemotaxis protein methyltransferase CheR [K00575; EC 2.1.1.80]
  cheR (MXAN_7103): CheR methyltransferase, SAM binding domain [K00575; EC 2.1.1.80]
  MXAN_6031: putative chemotaxis protein methyltransferase CheR [K00575; EC 2.1.1.80]
  MXAN_0855: putative chemotaxis protein MotB [K02557]
  MXAN_7037: putative chemotaxis MotB protein [K02557]
